AGORA2 Paeniclostridium sordellii UMC4401: Arginine and proline metabolism
Organism: Paeniclostridium sordellii UMC4401
16 reactions and 31 genes.
Reactions are grouped by the subsystem they have in other AGORA2 strains.

- 5-Aminopentanoate + Lipoate <=> dihydrolipoate + H+ + D-proline in the cytoplasm. 5-Aminopentanoate:lipoate oxidoreductase (cyclizing) (EC 1.4.1.12, 1.21.4.1), encoded by Paeniclostridium_sordellii_UMC4401__.RAST.CDS.2937 or Paeniclostridium_sordellii_UMC4401__.RAST.CDS.2938 or Paeniclostridium_sordellii_UMC4401__.RAST.CDS.2940 or Paeniclostridium_sordellii_UMC4401__.RAST.CDS.2935 or Paeniclostridium_sordellii_UMC4401__.RAST.CDS.2936 or Paeniclostridium_sordellii_UMC4401__.RAST.CDS.2936 or Paeniclostridium_sordellii_UMC4401__.RAST.CDS.2940 or Paeniclostridium_sordellii_UMC4401__.RAST.CDS.2935.
- L-proline <=> D-proline in the cytoplasm. proline racemase (EC 5.1.1.4), encoded by Paeniclostridium_sordellii_UMC4401__.RAST.CDS.2934.
- 5-Deoxyadenosine + H2O => 5-deoxyribose + Adenine in the cytoplasm. 5-deoxyadenosine nuclosidase, no gene assigned.
- S-Adenosyl-L-methionine + H+ => S-Adenosylmethioninamine + CO2 in the cytoplasm. Adenosylmethionine Decarboxylase (EC 4.1.1.50), encoded by Paeniclostridium_sordellii_UMC4401__.RAST.CDS.382.
- L-arginine + H2O => L-citrulline + Ammonium in the cytoplasm. Arginine deiminase (EC 3.5.3.6), encoded by Paeniclostridium_sordellii_UMC4401__.RAST.CDS.373.
- L-arginine + H+ => agmatinium(2+) + CO2 in the cytoplasm. arginine decarboxylase (EC 4.1.1.19), encoded by Paeniclostridium_sordellii_UMC4401__.RAST.CDS.381.
- agmatinium(2+) + H2O => Putrescine + Urea in the cytoplasm. agmatinase (EC 3.5.3.11), encoded by Paeniclostridium_sordellii_UMC4401__.RAST.CDS.384.
- H2O + 2 H+ + Urea => CO2 + 2 Ammonium in the cytoplasm. urease (EC 3.5.1.5), encoded by (Paeniclostridium_sordellii_UMC4401__.RAST.CDS.1369 and Paeniclostridium_sordellii_UMC4401__.RAST.CDS.1370 and Paeniclostridium_sordellii_UMC4401__.RAST.CDS.1368) or (Paeniclostridium_sordellii_UMC4401__.RAST.CDS.1373 and Paeniclostridium_sordellii_UMC4401__.RAST.CDS.1372 and unknown gene and Paeniclostridium_sordellii_UMC4401__.RAST.CDS.1374).
- ATP + CO2 + Ammonium <=> ADP + Carbamoyl phosphate + 2 H+ in the cytoplasm. Carbamate kinase (EC 2.7.2.2), encoded by Paeniclostridium_sordellii_UMC4401__.RAST.CDS.375.
- 2-Oxoglutarate + erythro-4-hydroxy-L-glutamate(1-) => 4-hydroxy-2-oxoglutarate(2-) + L-glutamate in the cytoplasm. L-Erythro-4-Hydroxyglutamate:2-Oxoglutarate Aminotransferase (EC 2.6.1.1), encoded by Paeniclostridium_sordellii_UMC4401__.RAST.CDS.1984 or Paeniclostridium_sordellii_UMC4401__.RAST.CDS.2619 or Paeniclostridium_sordellii_UMC4401__.RAST.CDS.2861 or Paeniclostridium_sordellii_UMC4401__.RAST.CDS.2833 or Paeniclostridium_sordellii_UMC4401__.RAST.CDS.72 or Paeniclostridium_sordellii_UMC4401__.RAST.CDS.1665 or Paeniclostridium_sordellii_UMC4401__.RAST.CDS.2162 or Paeniclostridium_sordellii_UMC4401__.RAST.CDS.2328.
- 5-Methylthioadenosine + H2O => 5-Methylthio-D-ribose + Adenine in the cytoplasm. methylthioadenosine nucleosidase (EC 3.2.2.16), encoded by (Paeniclostridium_sordellii_UMC4401__.RAST.CDS.595 or Paeniclostridium_sordellii_UMC4401__.RAST.CDS.2448 or Paeniclostridium_sordellii_UMC4401__.RAST.CDS.440 or Paeniclostridium_sordellii_UMC4401__.RAST.CDS.714) and (Paeniclostridium_sordellii_UMC4401__.RAST.CDS.595 or Paeniclostridium_sordellii_UMC4401__.RAST.CDS.2448 or Paeniclostridium_sordellii_UMC4401__.RAST.CDS.714 or Paeniclostridium_sordellii_UMC4401__.RAST.CDS.440).
- Ornithine => Ammonium + L-proline in the cytoplasm. ornithine cyclodeaminase (EC 4.3.1.12), encoded by Paeniclostridium_sordellii_UMC4401__.RAST.CDS.1824.
- NADP+ + L-proline <=> 1-Pyrroline-5-carboxylate + 2 H+ + NADPH in the cytoplasm. L-ProlineNADP+ 5-oxidoreductase (EC 1.5.1.2), encoded by Paeniclostridium_sordellii_UMC4401__.RAST.CDS.1906.
- NAD+ + L-proline => 1-Pyrroline-5-carboxylate + 2 H+ + NADH in the cytoplasm. L-ProlineNAD+ 5-Oxidoreductase (EC 1.5.1.2, 1.5.99.8), encoded by Paeniclostridium_sordellii_UMC4401__.RAST.CDS.1906.
- FAD + L-proline => 1-Pyrroline-5-carboxylate + FADH2 + H+ in the cytoplasm. Proline Dehydrogenase (EC 1.5.-.-, 1.5.99.8), no gene assigned.
- trans-4-hydroxy-L-proline + FAD <=> L-1-Pyrroline-3-hydroxy-5-carboxylate + FADH2 + H+ in the cytoplasm. Proline dehydrogenase (trans-4-Hydroxy-L-proline) (EC 1.5.99.8), no gene assigned.

Genes: Paeniclostridium_sordellii_UMC4401__.RAST.CDS.2937, Paeniclostridium_sordellii_UMC4401__.RAST.CDS.2938, Paeniclostridium_sordellii_UMC4401__.RAST.CDS.2940, Paeniclostridium_sordellii_UMC4401__.RAST.CDS.2935, Paeniclostridium_sordellii_UMC4401__.RAST.CDS.2936, Paeniclostridium_sordellii_UMC4401__.RAST.CDS.382, Paeniclostridium_sordellii_UMC4401__.RAST.CDS.384, Paeniclostridium_sordellii_UMC4401__.RAST.CDS.373, Paeniclostridium_sordellii_UMC4401__.RAST.CDS.381, Paeniclostridium_sordellii_UMC4401__.RAST.CDS.375, Paeniclostridium_sordellii_UMC4401__.RAST.CDS.1984, Paeniclostridium_sordellii_UMC4401__.RAST.CDS.2619, Paeniclostridium_sordellii_UMC4401__.RAST.CDS.2861, Paeniclostridium_sordellii_UMC4401__.RAST.CDS.2833, Paeniclostridium_sordellii_UMC4401__.RAST.CDS.72, Paeniclostridium_sordellii_UMC4401__.RAST.CDS.1665, Paeniclostridium_sordellii_UMC4401__.RAST.CDS.2162, Paeniclostridium_sordellii_UMC4401__.RAST.CDS.2328, Paeniclostridium_sordellii_UMC4401__.RAST.CDS.595, Paeniclostridium_sordellii_UMC4401__.RAST.CDS.2448, Paeniclostridium_sordellii_UMC4401__.RAST.CDS.440, Paeniclostridium_sordellii_UMC4401__.RAST.CDS.714, Paeniclostridium_sordellii_UMC4401__.RAST.CDS.1824, Paeniclostridium_sordellii_UMC4401__.RAST.CDS.1906, Paeniclostridium_sordellii_UMC4401__.RAST.CDS.2934, Paeniclostridium_sordellii_UMC4401__.RAST.CDS.1369, Paeniclostridium_sordellii_UMC4401__.RAST.CDS.1370, Paeniclostridium_sordellii_UMC4401__.RAST.CDS.1368, Paeniclostridium_sordellii_UMC4401__.RAST.CDS.1373, Paeniclostridium_sordellii_UMC4401__.RAST.CDS.1372, Paeniclostridium_sordellii_UMC4401__.RAST.CDS.1374